AGORA2 Bradyrhizobium japonicum WSM2793: Tyrosine metabolism
Organism: Bradyrhizobium japonicum WSM2793
15 reactions and 26 genes.

1. 3-Hydroxyphenylacetate,NADH:oxygen oxidoreductase (3-hydroxylating) (3HPHACOX), EC 1.14.13.3
   3-Hydroxyphenylacetate + H+ + NADH + O2 → (3,4-dihydroxyphenyl)acetate + H2O + NAD+  (cytosol)
   Genes: A3AS_RS0133200

2. 3,4-dihydroxyphenylacetate 2,3-dioxygenase (DHPDO), EC 1.13.11.15
   (3,4-dihydroxyphenyl)acetate + O2 → 5-Carboxymethyl-2-hydroxymuconate semialdehyde + H+  (cytosol)
   Genes: A3AS_RS0132780

3. 4 carboxy 2 hydroxymuconate 6 semialdehyde dehydrogenase (4C2HM6SADH), EC 1.1.1.312
   5-Carboxymethyl-2-hydroxymuconate semialdehyde + H2O + NAD+ → 5-Carboxymethyl-2-hydroxymuconate + 2 H+ + NADH  (cytosol)
   Genes: A3AS_RS0100620

4. 5 carboxymethyl 2 hydroxymuconate delta isomerase (5CM2HMUDI), EC 5.3.3.10
   5-Carboxymethyl-2-hydroxymuconate ⇌ 5-Carboxy-2-oxohept-3-enedioate  (cytosol)
   Genes: A3AS_RS0100625

5. 5 carboxy 2 oxohept 3 enedioate decarboxylation (5C2O3EDDC), EC 4.1.1.68
   5-Carboxy-2-oxohept-3-enedioate + H+ → 2-Hydroxyhepta-2-4-dienedioate + CO2  (cytosol)
   Genes: A3AS_RS0130240 or A3AS_RS0100610

6. 2-hydroxyhepta-2,4-diene-1,7-dioate isomerase (HHDDI), EC 4.1.1.68
   2-Hydroxyhepta-2-4-dienedioate ⇌ 2-Oxohept-3-ene-1,7-dioate  (cytosol)
   Genes: A3AS_RS0100610 or A3AS_RS0130240

7. 2-oxo-hept-3-ene-1,7-dioate hydratase (OHEDH), EC 4.2.1.-
   2-Oxohept-3-ene-1,7-dioate + H2O → 2,4-Dihydroxyhept-2-enedioate  (cytosol)
   Genes: A3AS_RS0130245 or A3AS_RS0100630 or A3AS_RS0133460

8. 2,4-dihydroxyhept-2-ene-1,7-dioic acid aldolase (DHEDAA), EC 4.1.2.52
   2,4-Dihydroxyhept-2-enedioate → Pyruvate + Succinic semialdehyde  (cytosol)
   Genes: A3AS_RS0100640

9. 4-hydroxyphenylacetate,nadh[c]:oxygen oxidoreductase (3-hydroxylating) (4HP34DHPD), EC 1.14.13.3
   4-hydroxyphenylacetate + H+ + NADH + O2 → (3,4-dihydroxyphenyl)acetate + H2O + NAD+  (cytosol)
   Genes: A3AS_RS0133200

10. Arogenate dehydrogenase (NAD+) (L_AROND), EC 1.3.1.43
   L-Arogenate + NAD+ ⇌ CO2 + NADH + L-tyrosine  (cytosol)
   Genes: 1038866.3.7630_23.peg

11. Tyrosine Transaminase (TYRTA), EC 2.6.1.1, 2.6.1.5, 2.6.1.57, 2.6.1.9
   2-Oxoglutarate + L-tyrosine ⇌ 3-(4-hydroxyphenyl)pyruvate + L-glutamate  (cytosol)
   Genes: 1038866.3.1163_21.peg or 1038866.3.247_21.peg or 1038866.3.2609_21.peg or 1038866.3.3380_21.peg or 1038866.3.4259_21.peg or 1038866.3.5868_21.peg or 1038866.3.60_21.peg or 1038866.3.7072_21.peg or 1038866.3.7495_21.peg or 1038866.3.7629_17_20.peg or 1038866.3.7629_17_20.peg or 1038866.3.941_21.peg

12. 4-Hydroxyphenylpyruvate:Oxygen Oxidoreductase (34HPPOR), EC 1.13.11.27
   3-(4-hydroxyphenyl)pyruvate + O2 → CO2 + homogentisate  (cytosol)
   Genes: A3AS_RS0106890 or A3AS_RS0132000

13. prephenate dehydrogenase (PPND), EC 1.3.1.12
   NAD+ + Prephenate → 3-(4-hydroxyphenyl)pyruvate + CO2 + NADH  (cytosol)
   Genes: 1038866.3.7630_23.peg

14. PrephenateNADP+ oxidoreductase(decarboxylating) (PPND2), EC 1.3.1.13
   NADP+ + Prephenate → 3-(4-hydroxyphenyl)pyruvate + CO2 + NADPH  (cytosol)
   Genes: A3AS_RS0103660

15. Tyramine:Oxygen Oxidoreductase (Deaminating) (Flavin-Containing) (Cytosol) (TYROXDAc), EC 1.4.3.21, 1.4.3.4, 1.4.9.2, 1.4.99.4
   H2O + O2 + Tyramine → (4-hydroxyphenyl)acetaldehyde + Hydrogen peroxide + Ammonium  (cytosol)
   Genes: A3AS_RS0125930

Genes: A3AS_RS0106890, A3AS_RS0132000, A3AS_RS0133200, A3AS_RS0100620, A3AS_RS0130240, A3AS_RS0100610, A3AS_RS0100625, A3AS_RS0100640, A3AS_RS0132780, 1038866.3.7630_23.peg, A3AS_RS0130245, A3AS_RS0100630, A3AS_RS0133460, A3AS_RS0103660, A3AS_RS0125930, 1038866.3.1163_21.peg, 1038866.3.247_21.peg, 1038866.3.2609_21.peg, 1038866.3.3380_21.peg, 1038866.3.4259_21.peg, 1038866.3.5868_21.peg, 1038866.3.60_21.peg, 1038866.3.7072_21.peg, 1038866.3.7495_21.peg, 1038866.3.7629_17_20.peg, 1038866.3.941_21.peg